Organism: Flavonifractor plautii YL31, genome GCF_001688625.2 (Clostridia); 2 of 33 orthologous groups of one pathway present.

- Rpl7Ae, Ribosomal protein L7Ae (RNA K-turn-binding protein) (COG1358): A4U99_RS13255 (WP_065535118.1, 80 aa), A4U99_RS16910 (WP_007495076.1, 173 aa)
- RPL14A, Ribosomal protein L14E/L6E/L27E (COG2163): A4U99_RS01955 (WP_065533904.1, 92 aa)
Not found in this genome: RPP1A (COG2058), RPL13 (COG4352), RPL15A (COG1632), RPL18A (COG1727), RPL19A (COG2147), RPL20A (COG2157), RPL21A (COG2139), RPL24A (COG2075), RPL30E (COG1911), RPL31A (COG2097), Rpl32e (COG1717), RPL34A (COG2174), Rpl35A (COG2451), RPL43A (COG1997), RPL37A (COG2126), RPL39 (COG2167), RPL40A (COG1552), RPL42A (COG1631), RPS3A (COG1890), RPS4A (COG1471), RPS6A (COG2125), RPS8A (COG2007), RPS17A (COG1383), RPS19A (COG2238), RPS24A (COG2004), RPS25 (COG4901), RPS26B (COG4830), RPS27ae (COG1998), RPS27A (COG2051), RPS28A (COG2053), RPS30 (COG4919)

Pathway or system: Archaeal ribosomal proteins.
